# Phosphotransferase system (PTS) - Gryllotalpicola protaetiae
KEGG pathway gry02060
Organism: Gryllotalpicola protaetiae (Prokaryotes > Bacteria > Actinomycetota > Gryllotalpicola)
Derived from the reference map by orthology, which does not show that the pathway is active here.
Only part of this genome's gene assignments is listed here.
Class: Environmental Information Processing > Membrane transport

The phosphoenolpyruvate (PEP)-dependent phosphotransferase system (PTS) is a major mechanism used by bacteria for uptake of carbohydrates, particularly hexoses, hexitols, and disaccharides, where the source of energy is from PEP. The PTS consists of two general components, enzyme I (EI) and histidine phosphocarrier protein (HPr), and of membrane-bound sugar specific permeases (enzymes II). Each enzyme II (EII) complex consists of one or two hydrophobic integral membrane domains (domains C and D) and two hydrophilic domains (domains A and B). EII complexes may exist as distinct proteins or as a single multidomain protein. The PTS catalyzes the uptake of carbohydrates and their conversion into their respective phosphoesters during transport. There are four successive phosphoryl transfers in the PTS. Initial autophosphorylation of EI, using PEP as a substrate, is followed by transfer of the phosphoryl group from EI to HPr. EIIA catalyzes the self-phosphoryl transfer from HPr after which the phosphoryl group is transferred to histidine or cysteine residues of EIIB. The sugar is transported through the membrane-bound EIIC and is phosphorylated by the appropriate sugar-specific EIIB.

Genes:
- ptsP (D7I44_12320): phosphoenolpyruvate-protein phosphotransferase (PTS system enzyme I) [K08483; EC 2.7.3.9]
